AMP biosynthesis via salvage pathway in Naumovozyma castellii

Class: Purine metabolism. Proteins placed by automatic annotation (unreviewed entries).

Sub-pathway: AMP from adenine
Step 1 of 1: adenine phosphoribosyltransferase (EC 2.4.2.7). Genes: NCAS0H02720 (NCAS_0H02720, G0VJA3)
  AMP + diphosphate = 5-phospho-alpha-D-ribose 1-diphosphate + adenine [RHEA:16609]

Not placed at a step:
Other members. Genes: NCAS0H00370 (NCAS_0H00370, G0VIM2)
